# Cell wall organisation > cell wall proteins

Organism: Oropetium thomaeum
Source: MapMan bin assignment (PLAZA 5.0)

Cell wall organisation > cell wall proteins > hydroxyproline-rich glycoprotein activities (55):
Ot_Chr10_g18239, Ot_Chr10_gn30279, Ot_Chr1_g09272, Ot_Chr1_g11141, Ot_Chr1_g14315, Ot_Chr2_g05539, Ot_Chr2_g05592, Ot_Chr2_g06494, Ot_Chr2_g16097, Ot_Chr2_g17353, Ot_Chr2_gn32736, Ot_Chr3_g07176, Ot_Chr3_g11658, Ot_Chr3_g11907, Ot_Chr3_g13122, Ot_Chr3_g18660, Ot_Chr3_g18845, Ot_Chr3_g22247, Ot_Chr3_gn33550, Ot_Chr3_gn33959, Ot_Chr4_g00353, Ot_Chr4_g07810, Ot_Chr4_g07840, Ot_Chr4_g07909, Ot_Chr4_g07913,
Ot_Chr4_g08126, Ot_Chr4_g22604, Ot_Chr4_g23558, Ot_Chr4_g24555, Ot_Chr4_gn35036, Ot_Chr4_gn35199, Ot_Chr4_gn35201, Ot_Chr4_gn35259, Ot_Chr4_gn35494, Ot_Chr5_g03036, Ot_Chr5_g03121, Ot_Chr5_g03378, Ot_Chr5_g04885, Ot_Chr6_g01444, Ot_Chr7_g09496, Ot_Chr7_g10506, Ot_Chr7_g16689, Ot_Chr7_g23123, Ot_Chr7_g23125, Ot_Chr7_gn37722, Ot_Chr7_gn37767, Ot_Chr7_gn37768, Ot_Chr7_gn38342, Ot_Chr9_g14627, Ot_Chr9_g20327,
Ot_Chr9_g25525, Ot_Chr9_gn39283, Ot_Chr9_gn39397, Ot_Chr9_gn39607, Ot_Chr9_gn39619

Cell wall organisation > cell wall proteins > expansin activities (32):
Ot_Chr1_gn31209, Ot_Un117_gn40013, Ot_Chr1_gn31056, Ot_Chr2_gn32687, Ot_Chr1_g02861, Ot_Chr5_gn36433, Ot_Chr1_g21763, Ot_Chr4_gn35271, Ot_Chr9_gn39558, Ot_Chr1_gn31439, Ot_Chr3_gn33542, Ot_Un117_gn40004, Ot_Chr7_g13358, Ot_Chr6_g01485, Ot_Chr3_gn34153, Ot_Chr6_gn37239, Ot_Chr3_gn34103, Ot_Chr6_g12183, Ot_Chr1_gn31210, Ot_Chr4_gn34851, Ot_Un117_gn40006, Ot_Chr7_g13302, Ot_Chr1_gn31208, Ot_Chr4_gn35272, Ot_Chr9_gn39553,
Ot_Chr10_gn30112, Ot_Chr5_gn36102, Ot_Chr1_gn31857, Ot_Chr4_gn35270, Ot_Chr3_gn34104, Ot_Un117_gn40010, Ot_Chr4_g22652

Identifier: 21.4
Parent bin: Cell wall organisation
Child terms with annotated genes: Cell wall organisation > cell wall proteins > hydroxyproline-rich glycoprotein activities (55); Cell wall organisation > cell wall proteins > expansin activities (32)
